# Quorum sensing - Luteibacter flocculans
KEGG pathway lfl02024
Organism: Luteibacter flocculans (Prokaryotes > Bacteria > other Gammaproteobacteria > Luteibacter)
Projected from a reference pathway through KEGG orthologs, so not all of it need apply to this organism.
Class: Cellular Processes > Cellular community - prokaryotes

Interactions and regulation (reference wiring, genes placed by orthology)
IM816_04225 [qseC]/IM816_17755 [qseC] activates IM816_04220 [qseB]/IM816_17750 [qseB] and IM816_00645 [kdpE] by phosphorylation.
IM816_04220 [qseB]/IM816_17750 [qseB] represses expression of IM816_10485 [fusK] and IM816_10480 [fusR].
IM816_10485 [fusK] activates IM816_10480 [fusR] by phosphorylation.
crp induces expression of IM816_06785 [zur].

Genes
cqsA (IM816_11790): quorum-sensing autoinducer CAI-1 synthase [K10915; EC 2.3.-.-]
hfq (IM816_11060): RNA chaperone Hfq [K03666]
IM816_02475: anthranilate synthase component I [K01657; EC 4.1.3.27]
IM816_16600: aminodeoxychorismate/anthranilate synthase component II [K01658; EC 4.1.3.27]
IM816_03980: 3-deoxy-7-phosphoheptulonate synthase class II [K01626; EC 2.5.1.54]
IM816_04225: sensor histidine kinase N-terminal domain-containing protein [K07645; EC 2.7.13.3]
IM816_17755: sensor histidine kinase N-terminal domain-containing protein [K07645; EC 2.7.13.3]
IM816_04220: response regulator [K07666]
IM816_17750: winged helix-turn-helix domain-containing protein [K07666]
IM816_00645: response regulator transcription factor [K07667]
IM816_10485: MASE1 domain-containing protein [K20263; EC 2.7.13.3]
IM816_10480: response regulator transcription factor [K20264]
trbB (IM816_18055): P-type conjugative transfer ATPase TrbB [K20527; EC 7.4.2.8]
IM816_18050: TrbC/VirB2 family protein [K20528]
IM816_18045: VirB3 family type IV secretion system protein [K20529]
IM816_18040: VirB4 family type IV secretion/conjugal transfer ATPase [K20530; EC 7.4.2.8]
IM816_18015: hypothetical protein [K20266]
IM816_18035: conjugal transfer protein TrbF [K20531]
trbG (IM816_18030): P-type conjugative transfer protein TrbG [K20532]
IM816_18025: hypothetical protein [K20267]
IM816_18020: conjugal transfer protein TrbI [K20533]
IM816_05520: AMP-binding protein [K01897; EC 6.2.1.3]
crp (IM816_16570): cAMP-activated global transcriptional regulator CRP [K10914]
IM816_06785: transcriptional repressor [K09823]
ribD (IM816_03340): bifunctional diaminohydroxyphosphoribosylaminopyrimidine deaminase/5-amino-6-(5-phosphoribosylamino)uracil reductase RibD [K11752; EC 3.5.4.26, 1.1.1.193]
IM816_00620: efflux transporter outer membrane subunit [K18139]
IM816_07700: efflux transporter outer membrane subunit [K18139]
IM816_16920: efflux transporter outer membrane subunit [K18139]
IM816_17770: efflux transporter outer membrane subunit [K18139]
yidC (IM816_00020): membrane protein insertase YidC [K03217]
IM816_04485: S8 family serine peptidase [K14645; EC 3.4.21.-]
IM816_10560: S8 family serine peptidase [K14645; EC 3.4.21.-]
secE (IM816_03780): preprotein translocase subunit SecE [K03073]
secG (IM816_07150): preprotein translocase subunit SecG [K03075]
secY (IM816_03945): preprotein translocase subunit SecY [K03076]
yajC (IM816_03500): preprotein translocase subunit YajC [K03210]
secA (IM816_15215): preprotein translocase subunit SecA [K03070; EC 7.4.2.8]
ftsY (IM816_13560): signal recognition particle-docking protein FtsY [K03110]
secB (IM816_17045): protein-export chaperone SecB [K03071]
ffh (IM816_12055): signal recognition particle protein [K03106; EC 3.6.5.4]
IM816_04195: alkaline phosphatase family protein [K01114; EC 3.1.4.3]
